Reactions with no subsystem in Eremothecium sinecaudum (part 2 of 15)
Subsystem of ecModel_batch (Yeast-Species-GEMs, ec_Eremothecium_sinecaudum_GEM), a genome-scale metabolic model of Eremothecium sinecaudum. It holds 2982 reactions and 502 genes.

235. carbamoyl phosphate nuclear transport via diffusion (reversible) (r_4447_REV)
   carbamoyl phosphate [cytoplasm] → carbamoyl phosphate [extracellular]

236. carbamoyl phosphate nuclear transport via diffusion (r_4447)
   carbamoyl phosphate [extracellular] → carbamoyl phosphate [cytoplasm]

237. L-glutamine transport (reversible) (r_1199_REV)
   H+ [cytoplasm] + L-glutamine [cytoplasm] → H+ [extracellular] + L-glutamine [extracellular]
   Genes: AGP1 [YCL025C] or AW171_hschr31352 [A0A120K1L6_9SACH] or GAP1 [YKR039W] or DIP5 [A0A109UW57_9SACH]

238. L-glutamine transport (r_1199)
   H+ [extracellular] + L-glutamine [extracellular] → H+ [cytoplasm] + L-glutamine [cytoplasm]
   Genes: AGP1 [YCL025C] or AW171_hschr31352 [A0A120K1L6_9SACH] or GAP1 [YKR039W] or DIP5 [A0A109UW57_9SACH]

239. Glutamyl-tRNA(Gln) amidotransferase subunit B, mitochondrial (Glu-AdT subunit B) (EC 6.3.5.-) (Cytochrome c oxidase assembly factor PET112) (No1) (r_4155No1)
   ATP [mitochondrion] + H2O [mitochondrion] + L-glutamyl-tRNA(Gln) [mitochondrion] + L-glutamine [mitochondrion] + 4.3403e-05 prot_A0A109UZ98 [cytoplasm] → ADP [mitochondrion] + 2 H+ [mitochondrion] + L-glutamate [mitochondrion] + phosphate [mitochondrion] + Gln-tRNA(Gln) [mitochondrion]
   Genes: PET112 [A0A109UZ98_9SACH]

240. 2-aminobutyrate transport (reversible) (r_4356_REV)
   H+ [cytoplasm] + 2-aminobutanoate [cytoplasm] → H+ [extracellular] + 2-aminobutanoate [extracellular]

241. 2-aminobutyrate transport (r_4356)
   H+ [extracellular] + 2-aminobutanoate [extracellular] → H+ [cytoplasm] + 2-aminobutanoate [cytoplasm]

242. 3-Oxopropanoate:NAD+ oxidoreductase (decarboxylating, CoA-acetylating) (r_4573), EC 1.2.1.-, 1.2.1.18, 1.2.1.27
   CoA + NAD + 3-oxopropanoate → acetyl-CoA + CO2 + NADH  (cytoplasm)

243. alcohol acetyltransferase (isoamyl alcohol) (r_0160), EC 2.3.1.84
   acetyl-CoA + isoamylol → CoA + isoamyl acetate  (cytoplasm)
   Genes: ATF1 [YOR377W]

244. isoamyl acetate-hydrolyzing esterase (r_0656), EC 3.1.-.-
   H2O + isoamyl acetate → acetate + H+ + isoamylol  (cytoplasm)
   Genes: IAH1 [A0A109UZL3_9SACH]

245. isoamyl alcohol transport (r_1863)
   isoamylol [cytoplasm] → isoamylol [extracellular]

246. isoamyl alcohol transport (reversible) (r_1863_REV)
   isoamylol [extracellular] → isoamylol [cytoplasm]

247. isoamyl alcohol transport (r_1864)
   isoamylol [cytoplasm] → isoamylol [mitochondrion]

248. isoamyl alcohol transport (reversible) (r_1864_REV)
   isoamylol [mitochondrion] → isoamylol [cytoplasm]

249. isoamyl acetate transport (r_1180)
   isoamyl acetate [cytoplasm] → isoamyl acetate [extracellular]

250. alcohol acetyltransferase (isobutyl alcohol) (r_0161), EC 2.3.1.84
   acetyl-CoA + isobutanol → CoA + isobutyl acetate  (cytoplasm)
   Genes: ATF1 [YOR377W]

251. isobutyl acetate-hydrolyzing esterase (r_0657), EC 3.1.-.-
   H2O + isobutyl acetate → acetate + H+ + isobutanol  (cytoplasm)
   Genes: IAH1 [A0A109UZL3_9SACH]

252. isobutyl alcohol transport (r_1868)
   isobutanol [cytoplasm] → isobutanol [extracellular]

253. isobutyl alcohol transport (reversible) (r_1868_REV)
   isobutanol [extracellular] → isobutanol [cytoplasm]

254. isobutyl alcohol transport (r_1869)
   isobutanol [cytoplasm] → isobutanol [mitochondrion]

255. isobutyl alcohol transport (reversible) (r_1869_REV)
   isobutanol [mitochondrion] → isobutanol [cytoplasm]

256. isobutyl acetate transport (r_1181)
   isobutyl acetate [cytoplasm] → isobutyl acetate [extracellular]

257. alcohol acetyltransferase (phenylethanol alcohol) (r_0162), EC 2.3.1.84
   2-phenylethanol + acetyl-CoA → CoA + phenethyl acetate  (cytoplasm)
   Genes: ATF1 [YOR377W]

258. phenethyl acetate transport (r_1243)
   phenethyl acetate [cytoplasm] → phenethyl acetate [extracellular]

259. acetyl-CoA transport (r_1637)
   acetyl-CoA [cytoplasm] → acetyl-CoA [nucleus]

260. acetyl-CoA transport (reversible) (r_1637_REV)
   acetyl-CoA [nucleus] → acetyl-CoA [cytoplasm]

261. diamine transaminase (r_1739)
   acetyl-CoA + spermine → CoA + H+ + N(1)-acetylspermine  (cytoplasm)
   Genes: PAA1 [A0A109V022_9SACH]

262. spermidine acetyltransferase (r_2050)
   acetyl-CoA + spermidine → CoA + H+ + N(1)-acetylspermidine  (cytoplasm)

263. D-amino-acid N-acetyltransferase HPA3 (DNT) (EC 2.3.1.36) (EC 2.3.1.48) (Histone and other protein acetyltransferase 3) (r_4340)
   acetyl-CoA + [protein]-L-lysine → CoA + H+ + [protein]-N(6)-acetyl-L-lysine  (cytoplasm)
   Genes: HPA3 [YEL066W]

264. D-amino-acid N-acetyltransferase HPA3 (DNT) (EC 2.3.1.36) (EC 2.3.1.48) (Histone and other protein acetyltransferase 3) (reversible) (r_4340_REV)
   CoA + H+ + [protein]-N(6)-acetyl-L-lysine → acetyl-CoA + [protein]-L-lysine  (cytoplasm)
   Genes: HPA3 [YEL066W]

265. Amino-Acid N-Acetyltransferase (reversible) (r_4380_REV)
   acetyl-CoA + L-cysteine → CoA + H+ + N-acetyl-L-cysteine  (cytoplasm)

266. Amino-Acid N-Acetyltransferase (r_4380)
   CoA + H+ + N-acetyl-L-cysteine → acetyl-CoA + L-cysteine  (cytoplasm)

267. thiazole phosphate synthesis (ribose 5-phosphate) (r_2070)
   H+ + L-cysteine + L-glycine + O-acetyl-L-homoserine + ribose-5-phosphate → 4-methyl-5-(2-phosphonooxyethyl)thiazole + acetate + ammonium + CO2 + gamma-aminobutyrate + 3 H2O + pyruvate  (cytoplasm)

268. 4-aminobutyrate transport (r_1608)
   gamma-aminobutyrate [cytoplasm] → gamma-aminobutyrate [mitochondrion]

269. 4-aminobutyrate transport (reversible) (r_1608_REV)
   gamma-aminobutyrate [mitochondrion] → gamma-aminobutyrate [cytoplasm]

270. thiazole phosphate synthesis (xylulose 5-phosphate) (r_2071)
   D-xylulose 5-phosphate + H+ + L-cysteine + L-glycine + O-acetyl-L-homoserine → 4-methyl-5-(2-phosphonooxyethyl)thiazole + acetate + ammonium + CO2 + gamma-aminobutyrate + 3 H2O + pyruvate  (cytoplasm)

271. L-cystine transport (reversible) (r_1192_REV)
   H+ [cytoplasm] + L-cysteine [cytoplasm] → H+ [extracellular] + L-cysteine [extracellular]
   Genes: BAP2 [YBR068C] or TAT1 [YBR069C] or AGP1 [YCL025C] or BAP3 [YDR046C] or AW171_hschr31352 [A0A120K1L6_9SACH] or GAP1 [YKR039W] or TAT2 [YOL020W]

272. L-cystine transport (r_1192)
   H+ [extracellular] + L-cysteine [extracellular] → H+ [cytoplasm] + L-cysteine [cytoplasm]
   Genes: BAP2 [YBR068C] or TAT1 [YBR069C] or AGP1 [YCL025C] or BAP3 [YDR046C] or AW171_hschr31352 [A0A120K1L6_9SACH] or GAP1 [YKR039W] or TAT2 [YOL020W]

273. L-cysteinylglycine dipeptidase (reversible) (r_4214_REV), EC 3.4.13.-
   L-cysteine + L-glycine → H2O + L-cysteinylglycine  (cytoplasm)
   Genes: DUG1 [A0A0X8HW84_9SACH]

274. L-cysteinylglycine dipeptidase (r_4214), EC 3.4.13.-
   H2O + L-cysteinylglycine → L-cysteine + L-glycine  (cytoplasm)
   Genes: DUG1 [A0A0X8HW84_9SACH]

275. Thiamine thiazole synthase (Thiazole biosynthetic enzyme) (r_4252)
   L-glycine + NAD + Sulfur donor → 3 H2O + nicotinamide + ADP-5-ethyl-4-methylthiazole-2-carboxylate  (cytoplasm)
   Genes: THI4 [A0A0X8HWJ2_9SACH]

276. nicotinamide diffusion (r_1966)
   nicotinamide [cytoplasm] → nicotinamide [nucleus]

277. nicotinamide diffusion (reversible) (r_1966_REV)
   nicotinamide [nucleus] → nicotinamide [cytoplasm]

278. Thiamine thiazole synthase (Thiazole biosynthetic enzyme) (reversible) (r_4252_REV)
   3 H2O + nicotinamide + ADP-5-ethyl-4-methylthiazole-2-carboxylate → L-glycine + NAD + Sulfur donor  (cytoplasm)
   Genes: THI4 [A0A0X8HWJ2_9SACH]

279. Glycine transport (vacuole) (r_4483)
   H+ [cytoplasm] + L-glycine [cytoplasm] → H+ [vacuole] + L-glycine [vacuole]

280. Glycine transport (vacuole) (reversible) (r_4483_REV)
   H+ [vacuole] + L-glycine [vacuole] → H+ [cytoplasm] + L-glycine [cytoplasm]

281. glycine transport (reversible) (r_1173_REV)
   H+ [cytoplasm] + L-glycine [cytoplasm] → H+ [extracellular] + L-glycine [extracellular]
   Genes: AGP1 [YCL025C] or GAP1 [YKR039W] or TAT2 [YOL020W] or PUT4 [A0A120K213_9SACH] or DIP5 [A0A109UW57_9SACH]

282. glycine transport (r_1173)
   H+ [extracellular] + L-glycine [extracellular] → H+ [cytoplasm] + L-glycine [cytoplasm]
   Genes: AGP1 [YCL025C] or GAP1 [YKR039W] or TAT2 [YOL020W] or PUT4 [A0A120K213_9SACH] or DIP5 [A0A109UW57_9SACH]

283. Cys-Gly metallodipeptidase DUG1 (EC 3.4.13.-) (Deficient in utilization of glutathione protein 1) (GSH degradosomal complex subunit DUG1) (reversible) (r_4215_REV)
   L-glycine + S-Substituted L-cysteine → H2O + R-S-Cysteinylglycine  (cytoplasm)
   Genes: DUG1 [A0A0X8HW84_9SACH]

284. Cys-Gly metallodipeptidase DUG1 (EC 3.4.13.-) (Deficient in utilization of glutathione protein 1) (GSH degradosomal complex subunit DUG1) (r_4215)
   H2O + R-S-Cysteinylglycine → L-glycine + S-Substituted L-cysteine  (cytoplasm)
   Genes: DUG1 [A0A0X8HW84_9SACH]

285. nicotinamide N-methyltransferase (No1) (r_0782No1)
   nicotinamide + S-adenosyl-L-methionine + 3.9683e-05 prot_A0A0X8HWV0 → 1-methylnicotinamide + S-adenosyl-L-homocysteine  (cytoplasm)
   Genes: NNT1 [A0A0X8HWV0_9SACH]

286. S-adenosyl-L-homocysteine transport (r_2042)
   S-adenosyl-L-homocysteine [cytoplasm] → S-adenosyl-L-homocysteine [mitochondrion]

287. S-adenosyl-L-homocysteine transport (reversible) (r_2042_REV)
   S-adenosyl-L-homocysteine [mitochondrion] → S-adenosyl-L-homocysteine [cytoplasm]

288. S-adenosyl-L-homocysteine transport, cytoplasm-ER membrane (r_3548)
   S-adenosyl-L-homocysteine [cytoplasm] → S-adenosyl-L-homocysteine [endoplasmic reticulum membrane]

289. S-adenosyl-L-homocysteine transport, cytoplasm-ER membrane (reversible) (r_3548_REV)
   S-adenosyl-L-homocysteine [endoplasmic reticulum membrane] → S-adenosyl-L-homocysteine [cytoplasm]

290. Cytochrome c lysine N-methyltransferase 1 (EC 2.1.1.59) (reversible) (r_4192_REV)
   H+ + S-adenosyl-L-homocysteine + [cytochrome c]-N6-methyl-L-lysine → S-adenosyl-L-methionine + [cytochrome c]-L-lysine  (cytoplasm)
   Genes: CTM1 [A0A125RE20_9SACH]

291. 3-isopropylmalate 3-methyltransferase (r_0059), EC 2.1.1.145
   (2R,3S)-3-isopropylmalate + S-adenosyl-L-methionine → 3-hydroxy-2-isopropyl-4-methoxy-4-oxobutanoate + S-adenosyl-L-homocysteine  (cytoplasm)
   Genes: TMT1 [YER175C]

292. S-Adenosyl-L-methionine:protein-C-terminal-S-farnesyl-L-cysteine O-methyltransferase (reversible) (No1) (r_4233_REVNo1)
   S-adenosyl-L-homocysteine + Protein C-terminal S-farnesyl-L-cysteine methyl ester + 0.00022222 prot_A0A0X8HW46 → S-adenosyl-L-methionine + Protein C-terminal S-farnesyl-L-cysteine  (cytoplasm)
   Genes: STE14 [A0A0X8HW46_9SACH]

293. diphthine synthase (r_0359), EC 2.1.1.314
   2-(3-amino-3-carboxypropyl)-L-histidine + S-adenosyl-L-methionine → 2-[3-carboxy-3-(methylammonio)propyl]-L-histidine + H+ + S-adenosyl-L-homocysteine  (cytoplasm)
   Genes: DPH5 [A0A0X8HUF4_9SACH]

294. hnRNP arginine N-methyltransferase (r_0541), EC 2.1.1.-
   L-histidine + S-adenosyl-L-methionine → H+ + N(pros)-methyl-L-histidine + S-adenosyl-L-homocysteine  (cytoplasm)
   Genes: HMT1 [A0A0X8HV39_9SACH]

295. trans-aconitate 3-methyltransferase (r_1046), EC 2.1.1.145
   S-adenosyl-L-methionine + trans-aconitate → (2E)-3-(methoxycarbonyl)pent-2-enedioic acid + S-adenosyl-L-homocysteine  (cytoplasm)
   Genes: TMT1 [YER175C]

296. S-adenosyl-L-methionine transport (r_1256)
   S-adenosyl-L-methionine [cytoplasm] → S-adenosyl-L-methionine [mitochondrion]
   Genes: PET8 [A0A109UYM8_9SACH]

297. S-adenosyl-L-methionine transport (reversible) (r_1256_REV)
   S-adenosyl-L-methionine [mitochondrion] → S-adenosyl-L-methionine [cytoplasm]
   Genes: PET8 [A0A109UYM8_9SACH]

298. cholestenol delta-isomerase, lumped reaction (r_1682)
   oxygen + S-adenosyl-L-methionine + zymosterol → ergosta-5,7,22,24(28)-tetraen-3beta-ol + H+ + 2 H2O + S-adenosyl-L-homocysteine  (cytoplasm)

299. ergosta-5,6,22,24,(28)-tetraen-3beta-ol transport (r_1754)
   ergosta-5,7,22,24(28)-tetraen-3beta-ol [cytoplasm] → ergosta-5,7,22,24(28)-tetraen-3beta-ol [endoplasmic reticulum]

300. ergosta-5,6,22,24,(28)-tetraen-3beta-ol transport (reversible) (r_1754_REV)
   ergosta-5,7,22,24(28)-tetraen-3beta-ol [endoplasmic reticulum] → ergosta-5,7,22,24(28)-tetraen-3beta-ol [cytoplasm]

301. ergosta-5,7,22,24(28)-tetraen-3beta-ol transport (reversible) (r_2139_REV)
   ergosta-5,7,22,24(28)-tetraen-3beta-ol [cytoplasm] → ergosta-5,7,22,24(28)-tetraen-3beta-ol [extracellular]

302. ergosta-5,7,22,24(28)-tetraen-3beta-ol transport (r_2139)
   ergosta-5,7,22,24(28)-tetraen-3beta-ol [extracellular] → ergosta-5,7,22,24(28)-tetraen-3beta-ol [cytoplasm]

303. S-adenosyl-L-methionine transport, cytoplasm-ER membrane (r_3547)
   S-adenosyl-L-methionine [cytoplasm] → S-adenosyl-L-methionine [endoplasmic reticulum membrane]

304. S-adenosyl-L-methionine transport, cytoplasm-ER membrane (reversible) (r_3547_REV)
   S-adenosyl-L-methionine [endoplasmic reticulum membrane] → S-adenosyl-L-methionine [cytoplasm]

305. Cytochrome c lysine N-methyltransferase 1 (EC 2.1.1.59) (r_4192)
   S-adenosyl-L-methionine + [cytochrome c]-L-lysine → H+ + S-adenosyl-L-homocysteine + [cytochrome c]-N6-methyl-L-lysine  (cytoplasm)
   Genes: CTM1 [A0A125RE20_9SACH]

306. S-adenosyl-L-methionine transport (r_4617)
   S-adenosyl-L-methionine [cytoplasm] → S-adenosyl-L-methionine [nucleus]

307. S-adenosyl-L-methionine transport (reversible) (r_4617_REV)
   S-adenosyl-L-methionine [nucleus] → S-adenosyl-L-methionine [cytoplasm]

308. S-Adenosyl-L-methionine:protein-C-terminal-S-farnesyl-L-cysteine O-methyltransferase (No1) (r_4233No1)
   S-adenosyl-L-methionine + Protein C-terminal S-farnesyl-L-cysteine + 0.00022222 prot_A0A0X8HW46 → S-adenosyl-L-homocysteine + Protein C-terminal S-farnesyl-L-cysteine methyl ester  (cytoplasm)
   Genes: STE14 [A0A0X8HW46_9SACH]

309. S-Adenosyl-L-methionine:histone-L-lysine N6-methyltransferase (arm) (arm_r_4193)
   S-adenosyl-L-methionine + L-lysine-[histone] → pmet_r_4193  (nucleus)
   Genes: SET1 [A0A109UYL9_9SACH] or DOT1 [A0A0X8HUA6_9SACH] or SET2 [A0A109UWV3_9SACH]

310. S-Adenosyl-L-methionine:histone-L-lysine N6-methyltransferase (No1) (r_4193No1)
   pmet_r_4193 [nucleus] + 0.0073099 prot_A0A109UYL9 [cytoplasm] → H+ [nucleus] + S-adenosyl-L-homocysteine [nucleus] + N6-methyl-L-lysine-[histone] [nucleus]
   Genes: SET1 [A0A109UYL9_9SACH]

311. S-Adenosyl-L-methionine:histone-L-lysine N6-methyltransferase (reversible) (arm) (arm_r_4193_REV)
   H+ + S-adenosyl-L-homocysteine + N6-methyl-L-lysine-[histone] → pmet_r_4193_REV  (nucleus)
   Genes: SET1 [A0A109UYL9_9SACH] or DOT1 [A0A0X8HUA6_9SACH] or SET2 [A0A109UWV3_9SACH]

312. S-Adenosyl-L-methionine:histone-L-lysine N6-methyltransferase (reversible) (No1) (r_4193_REVNo1)
   0.0073099 prot_A0A109UYL9 [cytoplasm] + pmet_r_4193_REV [nucleus] → S-adenosyl-L-methionine [nucleus] + L-lysine-[histone] [nucleus]
   Genes: SET1 [A0A109UYL9_9SACH]

313. S-Adenosyl-L-methionine:histone-L-lysine N6-methyltransferase (reversible) (No2) (r_4193_REVNo2)
   0.0073099 prot_A0A0X8HUA6 [cytoplasm] + pmet_r_4193_REV [nucleus] → S-adenosyl-L-methionine [nucleus] + L-lysine-[histone] [nucleus]
   Genes: DOT1 [A0A0X8HUA6_9SACH]

314. S-Adenosyl-L-methionine:histone-L-lysine N6-methyltransferase (reversible) (No3) (r_4193_REVNo3)
   0.0073099 prot_A0A109UWV3 [cytoplasm] + pmet_r_4193_REV [nucleus] → S-adenosyl-L-methionine [nucleus] + L-lysine-[histone] [nucleus]
   Genes: SET2 [A0A109UWV3_9SACH]

315. S-Adenosyl-L-methionine:histone-L-lysine N6-methyltransferase (No2) (r_4193No2)
   pmet_r_4193 [nucleus] + 0.0073099 prot_A0A0X8HUA6 [cytoplasm] → H+ [nucleus] + S-adenosyl-L-homocysteine [nucleus] + N6-methyl-L-lysine-[histone] [nucleus]
   Genes: DOT1 [A0A0X8HUA6_9SACH]

316. S-Adenosyl-L-methionine:histone-L-lysine N6-methyltransferase (No3) (r_4193No3)
   pmet_r_4193 [nucleus] + 0.0073099 prot_A0A109UWV3 [cytoplasm] → H+ [nucleus] + S-adenosyl-L-homocysteine [nucleus] + N6-methyl-L-lysine-[histone] [nucleus]
   Genes: SET2 [A0A109UWV3_9SACH]

317. protein N6-(octanoyl)lysine:sulfur sulfurtransferase (No1) (r_4323No1)
   2 S-adenosyl-L-methionine [mitochondrion] + Protein N6-(octanoyl)lysine [mitochondrion] + 2 Sulfur donor [mitochondrion] + 5.2312e-08 prot_A0A109UY34 [cytoplasm] → 2 L-methionine [mitochondrion] + Protein N6-(lipoyl)lysine [mitochondrion] + 2 5'-Deoxyadenosine [mitochondrion]
   Genes: LIP5 [A0A109UY34_9SACH]

318. methionine transport (r_1935)
   L-methionine [mitochondrion] → L-methionine [cytoplasm]
   Genes: AW171_hschr31352 [A0A120K1L6_9SACH]

319. protein N6-(octanoyl)lysine:sulfur sulfurtransferase (reversible) (No1) (r_4323_REVNo1)
   2 L-methionine [mitochondrion] + Protein N6-(lipoyl)lysine [mitochondrion] + 2 5'-Deoxyadenosine [mitochondrion] + 5.2312e-08 prot_A0A109UY34 [cytoplasm] → 2 S-adenosyl-L-methionine [mitochondrion] + Protein N6-(octanoyl)lysine [mitochondrion] + 2 Sulfur donor [mitochondrion]
   Genes: LIP5 [A0A109UY34_9SACH]

320. octanoyl-[acp]:sulfur sulfurtransferase (No1) (r_4324No1)
   octanoyl-ACP [mitochondrion] + 2 S-adenosyl-L-methionine [mitochondrion] + 2 Sulfur donor [mitochondrion] + 5.2312e-08 prot_A0A109UY34 [cytoplasm] → 2 L-methionine [mitochondrion] + Lipoyl-[acp] [mitochondrion] + 2 5'-Deoxyadenosine [mitochondrion]
   Genes: LIP5 [A0A109UY34_9SACH]

321. octanoyl-[acp]:sulfur sulfurtransferase (reversible) (No1) (r_4324_REVNo1)
   2 L-methionine [mitochondrion] + Lipoyl-[acp] [mitochondrion] + 2 5'-Deoxyadenosine [mitochondrion] + 5.2312e-08 prot_A0A109UY34 [cytoplasm] → octanoyl-ACP [mitochondrion] + 2 S-adenosyl-L-methionine [mitochondrion] + 2 Sulfur donor [mitochondrion]
   Genes: LIP5 [A0A109UY34_9SACH]

322. octanoyl-[acp]:protein N6-octanoyltransferase (No1) (r_4280No1)
   octanoyl-ACP [mitochondrion] + Apoprotein [mitochondrion] + 0.0013889 prot_A0A0X8HTG0 [cytoplasm] → ACP1 [mitochondrion] + Protein N6-(octanoyl)lysine [mitochondrion]
   Genes: LIP2 [A0A0X8HTG0_9SACH]

323. octanoyl-[acp]:protein N6-octanoyltransferase (reversible) (No1) (r_4280_REVNo1)
   ACP1 [mitochondrion] + Protein N6-(octanoyl)lysine [mitochondrion] + 0.0013889 prot_A0A0X8HTG0 [cytoplasm] → octanoyl-ACP [mitochondrion] + Apoprotein [mitochondrion]
   Genes: LIP2 [A0A0X8HTG0_9SACH]

324. lipoyl-[acp]:protein N6-lipoyltransferase (No1) (r_4281No1)
   Apoprotein [mitochondrion] + Lipoyl-[acp] [mitochondrion] + 0.0013889 prot_A0A0X8HTG0 [cytoplasm] → ACP1 [mitochondrion] + Protein N6-(lipoyl)lysine [mitochondrion]
   Genes: LIP2 [A0A0X8HTG0_9SACH]

325. lipoyl-[acp]:protein N6-lipoyltransferase (reversible) (No1) (r_4281_REVNo1)
   ACP1 [mitochondrion] + Protein N6-(lipoyl)lysine [mitochondrion] + 0.0013889 prot_A0A0X8HTG0 [cytoplasm] → Apoprotein [mitochondrion] + Lipoyl-[acp] [mitochondrion]
   Genes: LIP2 [A0A0X8HTG0_9SACH]

326. L-cysteinylglycine transport (r_4623)
   H+ [cytoplasm] + L-cysteinylglycine [cytoplasm] → H+ [mitochondrion] + L-cysteinylglycine [mitochondrion]

327. L-cysteinylglycine transport (reversible) (r_4623_REV)
   H+ [mitochondrion] + L-cysteinylglycine [mitochondrion] → H+ [cytoplasm] + L-cysteinylglycine [cytoplasm]

328. MNXR97026 (r_4995), EC 3.6.3.21
   ATP [cytoplasm] + H2O [cytoplasm] + L-cysteine [extracellular] → ADP [cytoplasm] + H+ [cytoplasm] + L-cysteine [cytoplasm] + phosphate [cytoplasm]
   Genes: STE6 [A0A0X8HU71_9SACH]

329. Acetylcysteine transport via proton symport (reversible) (r_4381_REV)
   H+ [cytoplasm] + N-acetyl-L-cysteine [cytoplasm] → H+ [extracellular] + N-acetyl-L-cysteine [extracellular]

330. Acetylcysteine transport via proton symport (r_4381)
   H+ [extracellular] + N-acetyl-L-cysteine [extracellular] → H+ [cytoplasm] + N-acetyl-L-cysteine [cytoplasm]

331. 3-oxopropanoate carboxy-lyase (r_4575), EC 4.1.1.-, 4.2.1.155
   H+ + 3-oxopropanoate → acetaldehyde + CO2  (cytoplasm)

332. Phosphoenolpyruvate transport in via proton symport (reversible) (r_4455_REV)
   H+ [cytoplasm] + phosphoenolpyruvate [cytoplasm] → H+ [extracellular] + phosphoenolpyruvate [extracellular]

333. Phosphoenolpyruvate transport in via proton symport (r_4455)
   H+ [extracellular] + phosphoenolpyruvate [extracellular] → H+ [cytoplasm] + phosphoenolpyruvate [cytoplasm]

334. Ala-Leu transport via proton symport (cytosol to vacuole) (reversible) (r_4472_REV)
   H+ [vacuole] + Ala-Leu [vacuole] → H+ [cytoplasm] + Ala-Leu [cytoplasm]

335. Ala-Leu transport via proton symport (cytosol to vacuole) (r_4472)
   H+ [cytoplasm] + Ala-Leu [cytoplasm] → H+ [vacuole] + Ala-Leu [vacuole]

336. L-alanylglycine transport via proton antiport (reversible) (r_4474_REV)
   H+ [vacuole] + Ala-Gly [vacuole] → H+ [cytoplasm] + Ala-Gly [cytoplasm]

337. L-alanylglycine transport via proton antiport (r_4474)
   H+ [cytoplasm] + Ala-Gly [cytoplasm] → H+ [vacuole] + Ala-Gly [vacuole]

338. Methionine aminopeptidase 2 (MAP 2) (MetAP 2) (EC 3.4.11.18) (Peptidase M) (No2) (r_4156No2)
   pmet_r_4156 [vacuole] + 1.177e-05 prot_A0A120K159 [cytoplasm] → L-methionine [vacuole] + L-alanine [vacuole]
   Genes: MAP1 [A0A120K159_9SACH]

339. Methionine aminopeptidase 2 (MAP 2) (MetAP 2) (EC 3.4.11.18) (Peptidase M) (reversible) (No2) (r_4156_REVNo2)
   1.177e-05 prot_A0A120K159 [cytoplasm] + pmet_r_4156_REV [vacuole] → H2O [vacuole] + Met-Ala [vacuole]
   Genes: MAP1 [A0A120K159_9SACH]

340. N-Acetylmethionine transport via proton symport (reversible) (r_4427_REV)
   H+ [cytoplasm] + N(alpha)-acetyl-L-methionine [cytoplasm] → H+ [extracellular] + N(alpha)-acetyl-L-methionine [extracellular]

341. N-Acetylmethionine transport via proton symport (r_4427)
   H+ [extracellular] + N(alpha)-acetyl-L-methionine [extracellular] → H+ [cytoplasm] + N(alpha)-acetyl-L-methionine [cytoplasm]

342. ethanol transport (r_1762)
   ethanol [cytoplasm] → ethanol [extracellular]

343. ethanol transport (reversible) (r_1762_REV)
   ethanol [extracellular] → ethanol [cytoplasm]

344. ethanol transport, mitochondrial (r_1763)
   ethanol [cytoplasm] → ethanol [mitochondrion]

345. ethanol transport, mitochondrial (reversible) (r_1763_REV)
   ethanol [mitochondrion] → ethanol [cytoplasm]

346. acetic ester transport (r_1107)
   ethyl acetate [cytoplasm] → ethyl acetate [extracellular]

347. (R)-2,3-Dihydroxy-3-methylbutanoate:NADP+ oxidoreductase (isomerizing) (r_4576), EC 1.1.1.86
   NADP(+) + (R)-2,3-dihydroxy-3-methylbutanoate → H+ + NADPH + 3-hydroxy-3-methyl-2-oxobutanoate  (cytoplasm)

348. (R)-2,3-Dihydroxy-3-methylbutanoate:NADP+ oxidoreductase (isomerizing) (reversible) (r_4576_REV), EC 1.1.1.86
   H+ + NADPH + 3-hydroxy-3-methyl-2-oxobutanoate → NADP(+) + (R)-2,3-dihydroxy-3-methylbutanoate  (cytoplasm)

349. (R)-2,3-dihydroxy-3-methylbutanoate:NADP+ oxidoreductase (isomerizing) (r_4580), EC 1.1.1.383, 1.1.1.86
   NADP(+) + (R)-2,3-dihydroxy-3-methylbutanoate → H+ + NADPH + (2S)-2-acetolactate  (cytoplasm)

350. (2E,6E)-farnesoate,[reduced DPH---hemoprotein reductase]:oxygen oxidoreductase (r_4935), EC 1.14.13.203
   H2O + NADP(+) + juvenile hormone III carboxylate → H+ + NADPH + oxygen + Farnesoic acid  (cytoplasm)

351. Fe(II):NADP+ oxidoreductase (reversible) (r_4275_REV), EC 1.16.1.7
   H+ [cytoplasm] + 2 iron(2+) [cytoplasm] + NADP(+) [cytoplasm] → NADPH [cytoplasm] + 2 iron(3+) [extracellular]
   Genes: FRE2 [YKL220C] or FRE1 [A0A0X8HS87_9SACH] or AW171_hschr42308 [A0A120K247_9SACH] or FRE3 [YOR381W]

352. Fe(II):NADP+ oxidoreductase (r_4275), EC 1.16.1.7
   NADPH [cytoplasm] + 2 iron(3+) [extracellular] → H+ [cytoplasm] + 2 iron(2+) [cytoplasm] + NADP(+) [cytoplasm]
   Genes: FRE2 [YKL220C] or FRE1 [A0A0X8HS87_9SACH] or AW171_hschr42308 [A0A120K247_9SACH] or FRE3 [YOR381W]

353. iron (II) transport (r_1179)
   iron(2+) [cytoplasm] → iron(2+) [mitochondrion]
   Genes: AW171_hschr2940 [A0A109UX16_9SACH] or MRS4 [YKR052C]

354. Fe(II):oxygen oxidoreductase; Fe2+:oxygen oxidoreductase (r_4217), EC 1.16.3.1
   4 H+ + 4 iron(2+) + oxygen → 2 H2O + 4 iron(3+)  (mitochondrion)
   Genes: YFH1 [A0A0X8HS74_9SACH]

355. Fe(II):oxygen oxidoreductase; Fe2+:oxygen oxidoreductase (reversible) (r_4217_REV), EC 1.16.3.1
   2 H2O + 4 iron(3+) → 4 H+ + 4 iron(2+) + oxygen  (mitochondrion)
   Genes: YFH1 [A0A0X8HS74_9SACH]

356. Fe(II):NADP+ oxidoreductase (reversible) (r_4276_REV), EC 1.16.1.7
   H+ [cytoplasm] + 2 iron(2+) [cytoplasm] + NADP(+) [cytoplasm] → NADPH [cytoplasm] + 2 iron(3+) [vacuole]
   Genes: FRE6 [A0A0X8HT67_9SACH]

357. Fe(II):NADP+ oxidoreductase (r_4276), EC 1.16.1.7
   NADPH [cytoplasm] + 2 iron(3+) [vacuole] → H+ [cytoplasm] + 2 iron(2+) [cytoplasm] + NADP(+) [cytoplasm]
   Genes: FRE6 [A0A0X8HT67_9SACH]

358. Xylitol:NADP+ 4-oxidoreductase (L-xylulose-forming) (reversible) (r_4490_REV), EC 1.1.1.10
   NADP(+) + xylitol → H+ + NADPH + L-xylulose  (cytoplasm)

359. Xylitol:NADP+ 4-oxidoreductase (L-xylulose-forming) (r_4490), EC 1.1.1.10
   H+ + NADPH + L-xylulose → NADP(+) + xylitol  (cytoplasm)

360. xylitol transport (reversible) (r_2105_REV)
   xylitol [cytoplasm] → xylitol [extracellular]
   Genes: HXT15 [YDL245C] or FPS1 [A0A109UZY1_9SACH]

361. xylitol transport (r_2105)
   xylitol [extracellular] → xylitol [cytoplasm]
   Genes: HXT15 [YDL245C] or FPS1 [A0A109UZY1_9SACH]

362. 4-hydroxybenzoate formation (r_0070)
   4-hydroxybenzoyl-CoA + H2O → 4-hydroxybenzoate + CoA + H+  (mitochondrion)

363. 4-hydroxybenzoate transport (reversible) (r_1611_REV)
   4-hydroxybenzoate [mitochondrion] → 4-hydroxybenzoate [cytoplasm]

364. 4-hydroxybenzoate transport (r_1611)
   4-hydroxybenzoate [cytoplasm] → 4-hydroxybenzoate [mitochondrion]

365. acyl carrier protein synthase (r_0119), EC 2.7.8.7
   CoA + H2O → adenosine 3',5'-bismonophosphate + 2 H+ + pantetheine 4'-phosphate  (mitochondrion)
   Genes: PPT2 [A0A109UXN7_9SACH]

366. panthetheine-phosphate adenylyltransferase (r_1997)
   ATP + H+ + pantetheine 4'-phosphate → 3'-dephospho-CoA + diphosphate  (mitochondrion)

367. panthetheine 4'-phosphate transport (reversible) (r_1996_REV)
   pantetheine 4'-phosphate [mitochondrion] → pantetheine 4'-phosphate [cytoplasm]

368. panthetheine 4'-phosphate transport (r_1996)
   pantetheine 4'-phosphate [cytoplasm] → pantetheine 4'-phosphate [mitochondrion]

369. glycine C-acetyltransferase (r_0500)
   CoA + L-2-amino-3-oxobutanoate → acetyl-CoA + L-glycine  (cytoplasm)

370. heme O monooxygenase (r_0530), EC 1.18.1.6
   heme o + NADH + oxygen → H2O + heme a + NAD  (mitochondrion)
   Genes: COX15 [A0A0X8HUS5_9SACH] or (ARH1 [A0A109UZD2_9SACH] and YAH1 [A0A0X8HTY4_9SACH])

371. heme a transport (r_4040)
   heme a [mitochondrion] → heme a [cytoplasm]

372. heme a transport (reversible) (r_4040_REV)
   heme a [cytoplasm] → heme a [mitochondrion]

373. lactaldehyde dehydrogenase (r_0696)
   (S)-lactaldehyde + H2O + NAD → (S)-lactate + 2 H+ + NADH  (cytoplasm)
   Genes: GRE2 [YOL151W]

374. NADH dehydrogenase, cytosolic/mitochondrial (r_0770), EC 1.6.5.9
   H+ [cytoplasm] + NADH [cytoplasm] + ubiquinone-6 [mitochondrion] → NAD [cytoplasm] + ubiquinol-6 [mitochondrion]
   Genes: NDE2 [YDL085W] or NDE1 [A0A0X8HUF6_9SACH]

375. NADH:ubiquinone oxidoreductase (r_0773), EC 1.6.5.9
   H+ + NADH + ubiquinone-6 → NAD + ubiquinol-6  (mitochondrion)
   Genes: NDI1 [A0A109UYU6_9SACH]

376. nucleoside diphosphatase (r_0791), EC 3.6.1.42
   H2O + UDP → H+ + phosphate + UMP  (Golgi)
   Genes: GDA1 [A0A0X8HTI1_9SACH]

377. UMP transport (reversible) (r_4611_REV)
   UMP [Golgi] → UMP [cytoplasm]

378. UMP transport (r_2089)
   UMP [cytoplasm] → UMP [nucleus]

379. UMP transport (reversible) (r_2089_REV)
   UMP [nucleus] → UMP [cytoplasm]

380. RNA pseudoreaction (r_4049)
   0.0445348 AMP + 0.0432762 CMP + 0.0445348 GMP + 0.0579921 UMP → RNA  (cytoplasm)

381. UMP transport (r_4611)
   UMP [cytoplasm] → UMP [Golgi]

382. UMP transport (r_4616)
   UMP [cytoplasm] → UMP [endoplasmic reticulum]

383. UDP-N-acetyl-D-glucosamine:dolichyl-phosphate N-acetyl-D-glucosamine phosphotransferase (reversible) (r_4170_REV), EC 2.7.8.15
   N-Acetyl-D-glucosaminyldiphosphodolichol + UMP → dolichyl phosphate + UDP-N-acetyl-alpha-D-glucosamine  (endoplasmic reticulum)
   Genes: ALG7 [A0A0X8HTQ5_9SACH]

384. UDP-N-acetyl-D-glucosamine:dolichyl-phosphate N-acetyl-D-glucosamine phosphotransferase (r_4170), EC 2.7.8.15
   dolichyl phosphate + UDP-N-acetyl-alpha-D-glucosamine → N-Acetyl-D-glucosaminyldiphosphodolichol + UMP  (endoplasmic reticulum)
   Genes: ALG7 [A0A0X8HTQ5_9SACH]

385. UDP-N-acetylglucosamine transferase subunit ALG14 (Asparagine-linked glycosylation protein 14) (No1) (r_4159No1)
   UDP-N-acetyl-alpha-D-glucosamine [endoplasmic reticulum] + N-Acetyl-D-glucosaminyldiphosphodolichol [endoplasmic reticulum] + 0.00084175 prot_A0A0X8HVP9 [cytoplasm] + 0.00084175 prot_A0A109UY83 [cytoplasm] → H+ [endoplasmic reticulum] + UDP [endoplasmic reticulum] + N,N'-Chitobiosyldiphosphodolichol [endoplasmic reticulum]
   Genes: ALG14 [A0A109UY83_9SACH] and ALG13 [A0A0X8HVP9_9SACH]

386. UDP-N-acetylglucosamine transferase subunit ALG14 (Asparagine-linked glycosylation protein 14) (reversible) (No1) (r_4159_REVNo1)
   H+ [endoplasmic reticulum] + UDP [endoplasmic reticulum] + N,N'-Chitobiosyldiphosphodolichol [endoplasmic reticulum] + 0.00018519 prot_A0A0X8HVP9 [cytoplasm] + 0.00018519 prot_A0A109UY83 [cytoplasm] → UDP-N-acetyl-alpha-D-glucosamine [endoplasmic reticulum] + N-Acetyl-D-glucosaminyldiphosphodolichol [endoplasmic reticulum]
   Genes: ALG14 [A0A109UY83_9SACH] and ALG13 [A0A0X8HVP9_9SACH]

387. UMP transport (reversible) (r_4616_REV)
   UMP [endoplasmic reticulum] → UMP [cytoplasm]

388. UMP transport (reversible) (r_4454_REV)
   UMP [cytoplasm] → UMP [extracellular]

389. UMP transport (r_4454)
   UMP [extracellular] → UMP [cytoplasm]

390. UDPglucose:dolichyl-phosphate beta-D-glucosyltransferase (r_4328), EC 2.4.1.117
   dolichyl phosphate + UDP-D-glucose → UDP + Dolichyl beta-D-glucosyl phosphate  (endoplasmic reticulum)
   Genes: ALG5 [A0A0X8HTY2_9SACH]

391. UDPglucose:dolichyl-phosphate beta-D-glucosyltransferase (reversible) (r_4328_REV), EC 2.4.1.117
   UDP + Dolichyl beta-D-glucosyl phosphate → dolichyl phosphate + UDP-D-glucose  (endoplasmic reticulum)
   Genes: ALG5 [A0A0X8HTY2_9SACH]

392. dolichol phosphate transport (reversible) (r_1748_REV)
   dolichyl phosphate [endoplasmic reticulum] → dolichyl phosphate [cytoplasm]

393. dolichol phosphate transport (r_1748)
   dolichyl phosphate [cytoplasm] → dolichyl phosphate [endoplasmic reticulum]

394. Dolichyl-diphosphate phosphohydrolase (reversible) (r_4250_REV), EC 3.6.1.43
   dolichyl phosphate + phosphate → H2O + Dolichyl diphosphate  (endoplasmic reticulum)
   Genes: CAX4 [A0A0X8HUU4_9SACH]

395. Dolichyl-diphosphate phosphohydrolase (r_4250), EC 3.6.1.43
   H2O + Dolichyl diphosphate → dolichyl phosphate + phosphate  (endoplasmic reticulum)
   Genes: CAX4 [A0A0X8HUU4_9SACH]

396. dolichyl beta-D-glucosyl phosphate:D-Glc-alpha-(1->3)-D-Glc-alpha-(1->3)-D-Man-alpha-(1->2)-D-Man-alpha-(1->2)-D-Man-alpha-(1->3)-[D-Man-alpha-(1->2)-D-Man-alpha-(1->3)-[D-Man-alpha-(1->2)-D-Man-alpha-(1->6)]-D-Man-alpha-(1->6)]-D-Man-beta-(1->4)-D-GlcNAc-beta-(1->4)-D-GlcNAc-diphosphodolichol alpha-1,2-glucosyltransferase (reversible) (No1) (r_4253_REVNo1)
   dolichyl phosphate [endoplasmic reticulum] + H+ [endoplasmic reticulum] + G00008 [endoplasmic reticulum] + 5.848e-07 prot_A0A125RDU8 [cytoplasm] → Dolichyl beta-D-glucosyl phosphate [endoplasmic reticulum] + G10599 [endoplasmic reticulum]
   Genes: DIE2 [A0A125RDU8_9SACH]

397. dolichyl beta-D-glucosyl phosphate:D-Glc-alpha-(1->3)-D-Glc-alpha-(1->3)-D-Man-alpha-(1->2)-D-Man-alpha-(1->2)-D-Man-alpha-(1->3)-[D-Man-alpha-(1->2)-D-Man-alpha-(1->3)-[D-Man-alpha-(1->2)-D-Man-alpha-(1->6)]-D-Man-alpha-(1->6)]-D-Man-beta-(1->4)-D-GlcNAc-beta-(1->4)-D-GlcNAc-diphosphodolichol alpha-1,2-glucosyltransferase (No1) (r_4253No1)
   Dolichyl beta-D-glucosyl phosphate [endoplasmic reticulum] + G10599 [endoplasmic reticulum] + 5.848e-07 prot_A0A125RDU8 [cytoplasm] → dolichyl phosphate [endoplasmic reticulum] + H+ [endoplasmic reticulum] + G00008 [endoplasmic reticulum]
   Genes: DIE2 [A0A125RDU8_9SACH]

398. Alpha-1,2-mannosyltransferase ALG9 (EC 2.4.1.259) (EC 2.4.1.261) (Asparagine-linked glycosylation protein 9) (Dol-P-Man:Man(6)GlcNAc(2)-PP-Dol alpha-1,2-mannosyltransferase) (Dol-P-Man:Man(8)GlcNAc(2)-PP-Dol alpha-1,2-mannosyltransferase) (reversible) (No1) (r_4313_REVNo1)
   dolichyl phosphate [endoplasmic reticulum] + H+ [endoplasmic reticulum] + G10596 [endoplasmic reticulum] + 5.848e-07 prot_A0A109UY40 [cytoplasm] → dolichyl D-mannosyl phosphate [endoplasmic reticulum] + G10595 [endoplasmic reticulum]
   Genes: ALG9 [A0A109UY40_9SACH]

399. Alpha-1,2-mannosyltransferase ALG9 (EC 2.4.1.259) (EC 2.4.1.261) (Asparagine-linked glycosylation protein 9) (Dol-P-Man:Man(6)GlcNAc(2)-PP-Dol alpha-1,2-mannosyltransferase) (Dol-P-Man:Man(8)GlcNAc(2)-PP-Dol alpha-1,2-mannosyltransferase) (No1) (r_4313No1)
   dolichyl D-mannosyl phosphate [endoplasmic reticulum] + G10595 [endoplasmic reticulum] + 5.848e-07 prot_A0A109UY40 [cytoplasm] → dolichyl phosphate [endoplasmic reticulum] + H+ [endoplasmic reticulum] + G10596 [endoplasmic reticulum]
   Genes: ALG9 [A0A109UY40_9SACH]

400. Alpha-1,2-mannosyltransferase ALG9 (EC 2.4.1.259) (EC 2.4.1.261) (Asparagine-linked glycosylation protein 9) (Dol-P-Man:Man(6)GlcNAc(2)-PP-Dol alpha-1,2-mannosyltransferase) (Dol-P-Man:Man(8)GlcNAc(2)-PP-Dol alpha-1,2-mannosyltransferase) (reversible) (No1) (r_4314_REVNo1)
   dolichyl phosphate [endoplasmic reticulum] + G00007 [endoplasmic reticulum] + 5.848e-07 prot_A0A109UY40 [cytoplasm] → dolichyl D-mannosyl phosphate [endoplasmic reticulum] + G10597 [endoplasmic reticulum]
   Genes: ALG9 [A0A109UY40_9SACH]

401. Alpha-1,2-mannosyltransferase ALG9 (EC 2.4.1.259) (EC 2.4.1.261) (Asparagine-linked glycosylation protein 9) (Dol-P-Man:Man(6)GlcNAc(2)-PP-Dol alpha-1,2-mannosyltransferase) (Dol-P-Man:Man(8)GlcNAc(2)-PP-Dol alpha-1,2-mannosyltransferase) (No1) (r_4314No1)
   dolichyl D-mannosyl phosphate [endoplasmic reticulum] + G10597 [endoplasmic reticulum] + 5.848e-07 prot_A0A109UY40 [cytoplasm] → dolichyl phosphate [endoplasmic reticulum] + G00007 [endoplasmic reticulum]
   Genes: ALG9 [A0A109UY40_9SACH]

402. Dol-P-Man:Man(7)GlcNAc(2)-PP-Dol alpha-1,6-mannosyltransferase (EC 2.4.1.260) (Asparagine-linked glycosylation protein 12) (Dolichyl-P-Man:Man(7)GlcNAc(2)-PP-dolichyl-alpha-1,6-mannosyltransferase) (Extracellular mutant protein 39) (Mannosyltransferase ALG12) (reversible) (No1) (r_4316_REVNo1)
   dolichyl phosphate [endoplasmic reticulum] + G10597 [endoplasmic reticulum] + 5.848e-07 prot_A0A0X8HWF5 [cytoplasm] → dolichyl D-mannosyl phosphate [endoplasmic reticulum] + G10596 [endoplasmic reticulum]
   Genes: ALG12 [A0A0X8HWF5_9SACH]

403. Dol-P-Man:Man(7)GlcNAc(2)-PP-Dol alpha-1,6-mannosyltransferase (EC 2.4.1.260) (Asparagine-linked glycosylation protein 12) (Dolichyl-P-Man:Man(7)GlcNAc(2)-PP-dolichyl-alpha-1,6-mannosyltransferase) (Extracellular mutant protein 39) (Mannosyltransferase ALG12) (No1) (r_4316No1)
   dolichyl D-mannosyl phosphate [endoplasmic reticulum] + G10596 [endoplasmic reticulum] + 5.848e-07 prot_A0A0X8HWF5 [cytoplasm] → dolichyl phosphate [endoplasmic reticulum] + G10597 [endoplasmic reticulum]
   Genes: ALG12 [A0A0X8HWF5_9SACH]

404. dolichyl beta-D-glucosyl phosphate:D-Man-alpha-(1->2)-D-Man-alpha-(1->2)-D-Man-alpha-(1->3)-[D-Man-alpha-(1->2)-D-Man-alpha-(1->3)-[D-Man-alpha-(1->2)-D-Man-alpha-(1->6)]-D-Man-alpha-(1->6)]-D-Man-beta-(1->4)-D-GlcNAc-beta-(1->4)-D-GlcNAc-diphosphodolichol alpha-1,3-glucosyltransferase (reversible) (No1) (r_4320_REVNo1)
   dolichyl phosphate [endoplasmic reticulum] + H+ [endoplasmic reticulum] + G10598 [endoplasmic reticulum] + 5.848e-07 prot_A0A0X8HRM1 [cytoplasm] → Dolichyl beta-D-glucosyl phosphate [endoplasmic reticulum] + G00007 [endoplasmic reticulum]
   Genes: ALG6 [A0A0X8HRM1_9SACH]

405. dolichyl beta-D-glucosyl phosphate:D-Man-alpha-(1->2)-D-Man-alpha-(1->2)-D-Man-alpha-(1->3)-[D-Man-alpha-(1->2)-D-Man-alpha-(1->3)-[D-Man-alpha-(1->2)-D-Man-alpha-(1->6)]-D-Man-alpha-(1->6)]-D-Man-beta-(1->4)-D-GlcNAc-beta-(1->4)-D-GlcNAc-diphosphodolichol alpha-1,3-glucosyltransferase (No1) (r_4320No1)
   Dolichyl beta-D-glucosyl phosphate [endoplasmic reticulum] + G00007 [endoplasmic reticulum] + 5.848e-07 prot_A0A0X8HRM1 [cytoplasm] → dolichyl phosphate [endoplasmic reticulum] + H+ [endoplasmic reticulum] + G10598 [endoplasmic reticulum]
   Genes: ALG6 [A0A0X8HRM1_9SACH]

406. dolichyl beta-D-glucosyl phosphate:D-Glc-alpha-(1->3)-D-Man-alpha-(1->2)-D-Man-alpha-(1->2)-D-Man-alpha-(1->3)-[D-Man-alpha-(1->2)-D-Man-alpha-(1->3)-[D-Man-alpha-(1->2)-D-Man-alpha-(1->6)]-D-Man-alpha-(1->6)]-D-Man-beta-(1->4)-D-GlcNAc-beta-(1->4)-D-GlcNAc-diphosphodolichol alpha-1,3-glucosyltransferase (reversible) (No1) (r_4321_REVNo1)
   dolichyl phosphate [endoplasmic reticulum] + H+ [endoplasmic reticulum] + G10599 [endoplasmic reticulum] + 5.848e-07 prot_A0A0X8HTH5 [cytoplasm] → Dolichyl beta-D-glucosyl phosphate [endoplasmic reticulum] + G10598 [endoplasmic reticulum]
   Genes: ALG8 [A0A0X8HTH5_9SACH]

407. dolichyl beta-D-glucosyl phosphate:D-Glc-alpha-(1->3)-D-Man-alpha-(1->2)-D-Man-alpha-(1->2)-D-Man-alpha-(1->3)-[D-Man-alpha-(1->2)-D-Man-alpha-(1->3)-[D-Man-alpha-(1->2)-D-Man-alpha-(1->6)]-D-Man-alpha-(1->6)]-D-Man-beta-(1->4)-D-GlcNAc-beta-(1->4)-D-GlcNAc-diphosphodolichol alpha-1,3-glucosyltransferase (No1) (r_4321No1)
   Dolichyl beta-D-glucosyl phosphate [endoplasmic reticulum] + G10598 [endoplasmic reticulum] + 5.848e-07 prot_A0A0X8HTH5 [cytoplasm] → dolichyl phosphate [endoplasmic reticulum] + H+ [endoplasmic reticulum] + G10599 [endoplasmic reticulum]
   Genes: ALG8 [A0A0X8HTH5_9SACH]

408. GPI mannosyltransferase 4 (EC 2.4.1.-) (GPI mannosyltransferase IV) (GPI-MT-IV) (reversible) (No1) (r_4322_REVNo1)
   dolichyl phosphate [endoplasmic reticulum] + H+ [endoplasmic reticulum] + G00140 [endoplasmic reticulum] + 5.848e-07 prot_A0A109V0C5 [cytoplasm] → dolichyl D-mannosyl phosphate [endoplasmic reticulum] + G00149 [endoplasmic reticulum]
   Genes: SMP3 [A0A109V0C5_9SACH]